1-deoxy-D-xylulose 5-phosphate biosynthesis in Vitis vinifera

Class: Metabolic intermediate biosynthesis. Proteins placed by automatic annotation (unreviewed entries).

Sub-pathway: 1-deoxy-D-xylulose 5-phosphate from D-glyceraldehyde 3-phosphate and pyruvate
Step 1 of 1: 1-deoxy-D-xylulose-5-phosphate synthase (EC 2.2.1.7). Genes: VIT_11s0052g01780 (D7SQ33), VIT_11s0052g01730 (D7SQ35), VIT_04s0008g04970 (D7SUP6), VIT_05s0020g02130 (D7T6L3), VIT_00s0218g00110 (D7UDN7), VIT_11s0052g01240 (F6GXE4)
  D-glyceraldehyde 3-phosphate + pyruvate + H(+) = 1-deoxy-D-xylulose 5-phosphate + CO2 [RHEA:12605]
